A KEGG organism pathway
Organism: Trinickia caryophylli (Prokaryotes > Bacteria > Betaproteobacteria > Trinickia)
Genes are placed on KEGG's reference pathway by orthology. The organism may not use every step.

[Genes]
* mutS (U0034_02600): DNA mismatch repair protein MutS [K03555]
* mutL (U0034_05935): DNA mismatch repair endonuclease MutL [K03572]
* U0034_15760: ATP-dependent helicase [K03657; EC 5.6.2.4]
* U0034_17255: 3'-5' exonuclease [K03657; EC 5.6.2.4]
* xseA (U0034_13810): exodeoxyribonuclease VII large subunit [K03601; EC 3.1.11.6]
* U0034_27285: exodeoxyribonuclease VII small subunit [K03602; EC 3.1.11.6]
* recJ (U0034_02740): single-stranded-DNA-specific exonuclease RecJ [K07462; EC 3.1.-.-]
* U0034_12235: single-stranded DNA-binding protein [K03111]
* dnaE (U0034_15085): DNA polymerase III subunit alpha [K02337; EC 2.7.7.7]
* dnaN (U0034_09755): DNA polymerase III subunit beta [K02338; EC 2.7.7.7]
* U0034_19280: DNA polymerase III subunit gamma/tau [K02343; EC 2.7.7.7]
* holA (U0034_06535): DNA polymerase III subunit delta [K02340; EC 2.7.7.7]
* U0034_00555: DNA polymerase III subunit delta' [K02341; EC 2.7.7.7]
* dnaQ (U0034_04015): DNA polymerase III subunit epsilon [K02342; EC 2.7.7.7]
* U0034_04270: exonuclease domain-containing protein [K02342; EC 2.7.7.7]
* U0034_14335: DNA polymerase III subunit chi [K02339; EC 2.7.7.7]
* ligA (U0034_01790): NAD-dependent DNA ligase LigA [K01972; EC 6.5.1.2]

The pathway described above: Mismatch repair - Trinickia caryophylli
KEGG pathway tcar03430
Class: Genetic Information Processing > Replication and repair
